EMBL GEMs Vibrio tasmaniensis LGP32: Cofactor and Prosthetic Group Biosynthesis
Organism: Vibrio tasmaniensis LGP32
160 reactions and 160 genes.
The model file names no subsystems; reactions are grouped by the subsystem or pathway that their identifiers have in BiGG, VMH, KEGG or MetaCyc, so a group may be only a fragment of its pathway.

1. 4-amino-4-deoxychorismate synthase (ADCS), EC 2.6.1.85
   Chorismate + L-Glutamine -> 4-amino-4-deoxychorismate + L-Glutamate  (cytosol)
   Genes: WP_012604210.1 and WP_041472930.1

2. 4-aminobenzoate synthase (ADCL), EC 4.1.3.38
   4-amino-4-deoxychorismate -> 4-Aminobenzoate + H+ + Pyruvate  (cytosol)
   Genes: WP_012603570.1 or WP_012603571.1

3. Dihydropteroate synthase (DHPS2), EC 2.5.1.15
   4-Aminobenzoate + 6-hydroxymethyl-dihydropterin pyrophosphate -> Dihydropteroate + Diphosphate  (cytosol)
   Genes: WP_012604705.1

4. Dihydrofolate synthase (DHFS), EC 6.3.2.17
   ATP + Dihydropteroate + L-Glutamate -> ADP + 7,8-Dihydrofolate + H+ + Phosphate  (cytosol)
   Genes: WP_012603486.1

5. Dihydrofolate reductase (DHFR), EC 1.5.1.3
   7,8-Dihydrofolate + H+ + NADPH <-> NADP+ + 5,6,7,8-Tetrahydrofolate  (cytosol)
   Genes: WP_009847829.1 or WP_012600112.1 or WP_012604172.1 or WP_041472993.1

6. 1-deoxy-D-xylulose 5-phosphate synthase (DXPS), EC 2.2.1.7
   Glyceraldehyde 3-phosphate + H+ + Pyruvate -> CO2 + 1-deoxy-D-xylulose 5-phosphate  (cytosol)
   Genes: WP_012604643.1

7. 1-deoxy-D-xylulose reductoisomerase (DXPRIi), EC 1.1.1.267
   1-deoxy-D-xylulose 5-phosphate + H+ + NADPH -> 2-C-methyl-D-erythritol 4-phosphate + NADP+  (cytosol)

8. 2-C-methyl-D-erythritol 4-phosphate cytidylyltransferase (MEPCT), EC 2.7.7.60
   2-C-methyl-D-erythritol 4-phosphate + CTP + H+ -> 4-(cytidine 5'-diphospho)-2-C-methyl-D-erythritol + Diphosphate  (cytosol)
   Genes: ispD [WP_009847642_1]

9. 4-(cytidine 5'-diphospho)-2-C-methyl-D-erythritol kinase (CDPMEK), EC 2.7.1.148
   4-(cytidine 5'-diphospho)-2-C-methyl-D-erythritol + ATP -> 2-phospho-4-(cytidine 5'-diphospho)-2-C-methyl-D-erythritol + ADP + H+  (cytosol)
   Genes: WP_041472749.1

10. 2-C-methyl-D-erythritol 2,4-cyclodiphosphate synthase (MECDPS), EC 4.6.1.12
   2-phospho-4-(cytidine 5'-diphospho)-2-C-methyl-D-erythritol -> 2-C-methyl-D-erythritol 2,4-cyclodiphosphate + CMP  (cytosol)
   Genes: WP_041472915.1

11. 2C-methyl-D-erythritol 2,4 cyclodiphosphate dehydratase (MECDPDH2)
   2-C-methyl-D-erythritol 2,4-cyclodiphosphate + NADH -> 1-hydroxy-2-methyl-2-(E)-butenyl 4-diphosphate + H2O + NAD+  (cytosol)
   Genes: ispG [WP_009848294_1]

12. 1-hydroxy-2-methyl-2-(E)-butenyl 4-diphosphate reductase (dmpp) (DMPPS), EC 1.17.1.2
   H+ + 1-hydroxy-2-methyl-2-(E)-butenyl 4-diphosphate + NADH -> Dimethylallyl diphosphate + H2O + NAD+  (cytosol)
   Genes: WP_012603278.1 or rpsA [WP_012604398_1]

13. Dimethylallyltranstransferase (DMATT), EC 2.5.1.1
   Dimethylallyl diphosphate + Isopentenyl diphosphate -> Geranyl diphosphate + Diphosphate  (cytosol)
   Genes: WP_012604642.1

14. Geranyltranstransferase (GRTT), EC 2.5.1.10
   Geranyl diphosphate + Isopentenyl diphosphate -> Farnesyl diphosphate + Diphosphate  (cytosol)
   Genes: WP_012604642.1

15. Heme O synthase (HEMEOS), EC 2.5.1.-
   Farnesyl diphosphate + H2O + Protoheme -> Heme O + Diphosphate  (cytosol)
   Genes: WP_012600334.1

16. Octaprenyl pyrophosphate synthase (OCTDPS), EC 2.5.1.90
   Farnesyl diphosphate + 5 Isopentenyl diphosphate -> All-trans-Octaprenyl diphosphate + 5 Diphosphate  (cytosol)
   Genes: WP_012603158.1

17. 1,4-dihydroxy-2-naphthoate octaprenyltransferase (DHNAOT)
   1,4-Dihydroxy-2-naphthoate + All-trans-Octaprenyl diphosphate -> 2-Demethylmenaquinone 8 + CO2 + H+ + Diphosphate  (cytosol)
   Genes: WP_009848879.1

18. S-adenosylmethione:2-demethylmenaquinone methyltransferase (AMMQT8_2)
   2-Demethylmenaquinone 8 + S-Adenosyl-L-methionine -> S-Adenosyl-L-homocysteine + H+ + Menaquinone 8  (cytosol)
   Genes: WP_009848878.1 or ubiE [WP_029222994_1]

19. L-aspartate oxidase (ASPO4)
   L-Aspartate + Menaquinone 8 -> H+ + Iminoaspartate + Menaquinol 8  (cytosol)
   Genes: WP_012604791.1

20. Quinolinate synthase (QULNS), EC 2.5.1.72
   Dihydroxyacetone phosphate + Iminoaspartate -> 2 H2O + Phosphate + Quinolinate  (cytosol)
   Genes: WP_009846384.1

21. Nicotinate-nucleotide diphosphorylase (carboxylating) (NNDPR), EC 2.4.2.19
   2 H+ + 5-Phospho-alpha-D-ribose 1-diphosphate + Quinolinate -> CO2 + Nicotinate D-ribonucleotide + Diphosphate  (cytosol)
   Genes: WP_012604742.1

22. 1,4-dihydroxy-2-naphthoate octaprenyltransferase (DHNAOT4), EC 2.5.1.74
   1,4-Dihydroxy-2-naphthoate + H+ + All-trans-Octaprenyl diphosphate -> 2-Demethylmenaquinol 8 + CO2 + Diphosphate  (cytosol)
   Genes: WP_009848879.1

23. S-adenosylmethione:2-demthylmenaquinole methyltransferase (menaquinone 8) (AMMQLT8), EC 2.1.1.163
   2-Demethylmenaquinol 8 + S-Adenosyl-L-methionine -> S-Adenosyl-L-homocysteine + H+ + Menaquinol 8  (cytosol)
   Genes: ubiE [WP_029222994_1]

24. Hydroxybenzoate octaprenyltransferase (HBZOPT), EC 2.5.1.39
   4-Hydroxybenzoate + All-trans-Octaprenyl diphosphate -> 3-Octaprenyl-4-hydroxybenzoate + Diphosphate  (cytosol)
   Genes: WP_009848245.1

25. Octaprenyl-hydroxybenzoate decarboxylase (OPHBDC), EC 4.1.1.98
   3-Octaprenyl-4-hydroxybenzoate + H+ -> 2-Octaprenylphenol + CO2  (cytosol)
   Genes: WP_012605056.1

26. 2-Octaprenylphenol hydroxylase (OPHHX)
   2-Octaprenylphenol + 0.5 O2 -> 2-Octaprenyl-6-hydroxyphenol  (cytosol)
   Genes: WP_012602986.1

27. Undecaprenyl diphosphate synthase (UDCPDPS), EC 2.5.1, 2.5.1.31, 2.5.1.
   Farnesyl diphosphate + 8 Isopentenyl diphosphate -> 8 Diphosphate + Undecaprenyl diphosphate  (cytosol)
   Genes: WP_009847415.1

28. 1-hydroxy-2-methyl-2-(E)-butenyl 4-diphosphate reductase (ipdp) (IPDPS), EC 1.17.1.2
   H+ + 1-hydroxy-2-methyl-2-(E)-butenyl 4-diphosphate + NADH -> H2O + Isopentenyl diphosphate + NAD+  (cytosol)
   Genes: WP_012603278.1 or rpsA [WP_012604398_1]

29. 2C-methyl-D-erythritol 2,4 cyclodiphosphate dehydratase (MECDPDH5)
   2-C-methyl-D-erythritol 2,4-cyclodiphosphate + 2 Flavodoxin reduced + H+ -> 2 Flavodoxin semi oxidized + 1-hydroxy-2-methyl-2-(E)-butenyl 4-diphosphate + H2O  (cytosol)
   Genes: (fldA [WP_009847329_1] and ispG [WP_009848294_1]) or (ispG [WP_009848294_1] and fldB [WP_009848425_1])

30. Pyridoxine 5'-phosphate synthase (PDX5PS)
   1-deoxy-D-xylulose 5-phosphate + NAD+ + O-Phospho-4-hydroxy-L-threonine -> CO2 + H+ + 2 H2O + NADH + Pyridoxine 5'-phosphate + Phosphate  (cytosol)
   Genes: pdxJ [WP_009847651_1] and WP_086017859.1

31. Pyridoxine 5'-phosphate oxidase (PDX5POi), EC 1.4.3.5
   O2 + Pyridoxine 5'-phosphate -> Hydrogen peroxide + Pyridoxal 5'-phosphate  (cytosol)
   Genes: WP_009846006.1

32. D-alanine transaminase (ALATA_D2)
   D-Alanine + Pyridoxal 5'-phosphate -> Pyridoxamine 5'-phosphate + Pyruvate  (cytosol)
   Genes: WP_009845431.1 or WP_012600394.1 or WP_012604617.1 or (WP_009845431.1 and WP_012604617.1)

33. Pyridoxamine 5'-phosphate oxidase (PYAM5PO), EC 1.4.3.5
   H2O + O2 + Pyridoxamine 5'-phosphate -> Hydrogen peroxide + Ammonium + Pyridoxal 5'-phosphate  (cytosol)
   Genes: WP_009846006.1

34. Alanine transaminase (ALATA_L2)
   L-Alanine + Pyridoxal 5'-phosphate -> Pyridoxamine 5'-phosphate + Pyruvate  (cytosol)
   Genes: WP_009845431.1 or WP_012600394.1 or WP_012604617.1 or (WP_009845431.1 and WP_012604617.1)

35. Pyridoxine 5-phosphate phosphatase (PDXPP), EC 3.1.3.74
   H2O + Pyridoxine 5'-phosphate -> Phosphate + Pyridoxine  (cytosol)
   Genes: WP_012600144.1

36. Pyridoxine kinase (PYDXNK), EC 2.7.1.35
   ATP + Pyridoxine -> ADP + H+ + Pyridoxine 5'-phosphate  (cytosol)

37. Thiazole phosphate synthesis (THZPSN)
   ATP + L-Cysteine + 1-deoxy-D-xylulose 5-phosphate + L-Tyrosine -> 4-Methyl-5-(2-phosphoethyl)-thiazole + L-Alanine + AMP + CO2 + H+ + H2O + Diphosphate + 4-Hydroxy-benzyl alcohol  (cytosol)
   Genes: WP_041472885.1 or (thiI [WP_009847462_1] and OCV30_RS03265 [WP_009848287_1] and WP_012605072.1 and WP_012605073.1 and WP_012605074.1 and WP_012605075.1)

38. Thiamine-phosphate diphosphorylase (TMPPP), EC 2.5.1.3
   2-Methyl-4-amino-5-hydroxymethylpyrimidine diphosphate + 4-Methyl-5-(2-phosphoethyl)-thiazole + H+ -> Diphosphate + Thiamin monophosphate  (cytosol)
   Genes: WP_012600945.1 or WP_012605076.1 or WP_041473140.1

39. Thiamine-phosphate kinase (TMPK), EC 2.7.4.16
   ATP + Thiamin monophosphate -> ADP + Thiamine diphosphate  (cytosol)
   Genes: thiI [WP_009847462_1] or WP_041472885.1

40. 2-oxoglutarate decarboxylase (OXGDC2), EC 4.1.1.71
   2-Oxoglutarate + H+ + Thiamine diphosphate -> CO2 + Succinate semialdehyde-thiamin diphosphate anion  (cytosol)
   Genes: WP_012604496.1

41. 2-succinyl-6-hydroxy-2,4-cyclohexadiene 1-carboxylate synthase (SHCHCS2)
   Isochorismate + Succinate semialdehyde-thiamin diphosphate anion -> 2-Succinyl-6-hydroxy-2,4-cyclohexadiene-1-carboxylate + Pyruvate + Thiamine diphosphate  (cytosol)
   Genes: WP_012604496.1

42. O-succinylbenzoate-CoA synthase (SUCBZS), EC 4.2.1.113
   2-Succinyl-6-hydroxy-2,4-cyclohexadiene-1-carboxylate -> H2O + O-Succinylbenzoate  (cytosol)
   Genes: WP_012604493.1

43. O-succinylbenzoate-CoA ligase (SUCBZL), EC 6.2.1.26
   ATP + CoA + O-Succinylbenzoate -> AMP + Diphosphate + O-Succinylbenzoyl-CoA  (cytosol)
   Genes: WP_012604492.1

44. 1,4-dihydroxy-2-napthoyl-CoA synthase (DHNCOAS)
   H+ + O-Succinylbenzoyl-CoA -> 1,4-dihydroxy-2-napthoyl-CoA + H2O  (cytosol)
   Genes: WP_010439547.1

45. 1,4-dihydroxy-2-napthoyl-CoA thioesterase (DHNCOAT)
   1,4-dihydroxy-2-napthoyl-CoA + H2O -> CoA + 1,4-Dihydroxy-2-naphthoate + H+  (cytosol)
   Genes: WP_041472766.1

46. Naphthoate synthase (NPHS), EC 4.1.3.36
   O-Succinylbenzoyl-CoA -> CoA + 1,4-Dihydroxy-2-naphthoate  (cytosol)
   Genes: WP_010439547.1 or WP_012604134.1

47. Thiazole phosphate synthesis (THZPSN3)
   ATP + Dehydroglycine + 1-deoxy-D-xylulose 5-phosphate + H+ + IscS with bound sulfur + NADPH -> 4-Methyl-5-(2-phosphoethyl)-thiazole + AMP + CO2 + 2 H2O + IscS sulfur acceptor protein + NADP+ + Diphosphate  (cytosol)
   Genes: thiI [WP_009847462_1] and OCV30_RS03265 [WP_009848287_1] and WP_012605072.1 and WP_012605074.1 and WP_012605075.1

48. ISC Cysteine desulfuration (ICYSDS)
   L-Cysteine + IscS sulfur acceptor protein -> L-Alanine + IscS with bound sulfur  (cytosol)
   Genes: OCV30_RS03265 [WP_009848287_1]

49. ISC [2Fe-2S] regeneration (I2FE2SR)
   [2Fe-1S] desulfurated iron-sulfur cluster + IscS with bound sulfur + IscU scaffold protein -> 4 H+ + IscS sulfur acceptor protein + IscU with bound [2Fe-2S] cluster  (cytosol)
   Genes: iscU [WP_004735094_1] and OCV30_RS03265 [WP_009848287_1]

50. ISC [2Fe-2S] Synthesis II (I2FE2SS2)
   FADH2 + 2 Fe2+ + 2 IscS with bound sulfur + IscU with bound [2Fe-2S] cluster -> FAD + 6 H+ + 2 IscS sulfur acceptor protein + IscU with two bound [2Fe-2S] clusters  (cytosol)
   Genes: iscU [WP_004735094_1] and cyaY [WP_009848207_1] and OCV30_RS03265 [WP_009848287_1]

51. ISC [4Fe-4S] Reduction (I4FE4SR)
   FADH2 + 2 H+ + IscU with two bound [2Fe-2S] clusters -> FAD + IscU with bound [4Fe-4S] cluster  (cytosol)
   Genes: iscU [WP_004735094_1]

52. ISC [4Fe-4S] Transfer (I4FE4ST)
   4 H+ + IscU with bound [4Fe-4S] cluster -> [4Fe-4S] iron-sulfur cluster + IscU scaffold protein  (cytosol)
   Genes: iscU [WP_004735094_1] and iscA [WP_004735095_1]

53. Lipoate synthase (LIPOS)
   [4Fe-4S] iron-sulfur cluster + 2 S-Adenosyl-L-methionine + H+ + NAD+ + Octanoate (protein bound) -> [2Fe-2S] iron-sulfur cluster + 2 5'-Deoxyadenosine + 2 Fe2+ + Lipoate (protein bound) + 2 L-Methionine + NADH  (cytosol)
   Genes: WP_009848385.1

54. Biotin synthase (BTS5)
   [2Fe-2S] iron-sulfur cluster + S-Adenosyl-L-methionine + Dethiobiotin -> [2Fe-1S] desulfurated iron-sulfur cluster + Biotin + 5'-Deoxyadenosine + H+ + L-Methionine  (cytosol)
   Genes: bioB [WP_009848820_1]

55. SUF [2Fe-2S] regeneration (S2FE2SR)
   [2Fe-1S] desulfurated iron-sulfur cluster + ATP + H2O + SufBCD scaffold complex + SufSE with bound sulfur -> ADP + 5 H+ + Phosphate + SufBCD with bound [2Fe-2S] cluster + SufSE sulfur acceptor complex  (cytosol)
   Genes: (WP_012603694.1 and WP_012604292.1 and WP_012604293.1 and OCV30_RS09520 [WP_012604295_1] and WP_041472994.1) or (WP_012604292.1 and WP_012604293.1 and WP_012604294.1 and OCV30_RS09520 [WP_012604295_1] and WP_041472994.1)

56. SUF [2Fe-2S] Synthesis II (S2FE2SS2)
   ATP + FADH2 + 2 Fe2+ + H2O + SufBCD with bound [2Fe-2S] cluster + 2 SufSE with bound sulfur -> ADP + FAD + 7 H+ + Phosphate + SufBCD with two bound [2Fe-2S] clusters + 2 SufSE sulfur acceptor complex  (cytosol)
   Genes: (cyaY [WP_009848207_1] and WP_012603694.1 and WP_012604292.1 and WP_012604293.1 and OCV30_RS09520 [WP_012604295_1] and WP_041472994.1) or (cyaY [WP_009848207_1] and WP_012604292.1 and WP_012604293.1 and WP_012604294.1 and OCV30_RS09520 [WP_012604295_1] and WP_041472994.1)

57. SUF [4Fe-4S] Reduction (S4FE4SR)
   FADH2 + 2 H+ + SufBCD with two bound [2Fe-2S] clusters -> FAD + SufBCD with bound [4Fe-4S] cluster  (cytosol)
   Genes: WP_012604292.1 and WP_012604293.1 and WP_041472994.1

58. SUF [4Fe-4S] Transfer (S4FE4ST)
   4 H+ + SufBCD with bound [4Fe-4S] cluster -> [4Fe-4S] iron-sulfur cluster + SufBCD scaffold complex  (cytosol)
   Genes: WP_009847125.1 and WP_012604292.1 and WP_012604293.1 and WP_041472994.1

59. SUF Cysteine desulfuration (SCYSDS)
   L-Cysteine + SufSE sulfur acceptor complex -> L-Alanine + SufSE with bound sulfur  (cytosol)
   Genes: (WP_012603694.1 and OCV30_RS09520 [WP_012604295_1]) or (WP_012604294.1 and OCV30_RS09520 [WP_012604295_1])

60. SUF [2Fe-2S] Transfer (S2FE2ST)
   4 H+ + SufBCD with bound [2Fe-2S] cluster -> [2Fe-2S] iron-sulfur cluster + SufBCD scaffold complex  (cytosol)
   Genes: WP_009847125.1 and WP_012604292.1 and WP_012604293.1 and WP_041472994.1

61. Biotin synthase (BTS3r), EC 2.8.1.6
   Dethiobiotin + 2 Sulfur <-> Biotin + Hydrogen sulfide  (cytosol)
   Genes: WP_012603385.1

62. 5'-deoxyadenosine nuclosidase (5DOAN)
   5'-Deoxyadenosine + H2O -> 5'-deoxyribose + Adenine  (cytosol)
   Genes: WP_012603226.1

63. Ferrochelatase (FCLT), EC 4.99.1.1
   Fe2+ + Protoporphyrin -> 2 H+ + Protoheme  (cytosol)
   Genes: WP_012604545.1

64. Sirohydrochlorin ferrochelatase (SHCHF), EC 4.99.1.4
   Fe2+ + Sirohydrochlorin -> 3 H+ + Siroheme  (cytosol)
   Genes: WP_012600576.1

65. ISC [2Fe-2S] Transfer (I2FE2ST)
   4 H+ + IscU with bound [2Fe-2S] cluster -> [2Fe-2S] iron-sulfur cluster + IscU scaffold protein  (cytosol)
   Genes: iscU [WP_004735094_1] and iscA [WP_004735095_1]

66. MoaD sulfuration (nadh, assumed) (MOADSUx)
   IscS with bound sulfur + MoaD Protein with bound AMP + NADH -> AMP + IscS sulfur acceptor protein + MoaD Protein with thiocarboxylate + NAD+  (cytosol)
   Genes: OCV30_RS03265 [WP_009848287_1] and WP_009848640.1

67. Molybdopterin synthase (MPTS)
   Cyclic pyranopterin monophosphate + Cu2+ + 2 MoaD Protein with thiocarboxylate -> 5 H+ + 2 MoaD Protein with carboxylate + Molybdopterin  (cytosol)
   Genes: WP_009848640.1 and WP_012603541.1

68. Molybdopterin synthase sulfurylase (MPTSS)
   ATP + H+ + MoaD Protein with carboxylate -> MoaD Protein with bound AMP + Diphosphate  (cytosol)
   Genes: WP_009848360.1 or WP_017101708.1

69. Molybdopterin adenylyltransferase (MPTAT), EC 2.7.7.75
   ATP + H+ + Molybdopterin -> Adenylated molybdopterin + Diphosphate  (cytosol)
   Genes: moaB [WP_010437177_1]

70. Bis-molybdenum cofactor synthase (BMOCOS)
   Molybdenum cofactor + Adenylated molybdopterin -> AMP + Bis-molybdenum cofactor + Cu2+  (cytosol)
   Genes: WP_012600434.1

71. Bis-molybdopterin guanine dinucleotide synthase (single GDP) (BMOGDS1)
   Bis-molybdenum cofactor + GTP + H+ -> Bis-molybdopterin mono-guanine dinucleotide + Diphosphate  (cytosol)
   Genes: WP_012603946.1

72. Bis-molybdopterin guanine dinucleotide synthase (BMOGDS2)
   Bis-molybdopterin mono-guanine dinucleotide + GTP + H+ -> Bis-molybdopterin guanine dinucleotide + Diphosphate  (cytosol)
   Genes: WP_012603946.1

73. Molybdenum cofactor synthase (MOCOS)
   2 H+ + Molybdate + Adenylated molybdopterin -> AMP + Cu2+ + H2O + Molybdenum cofactor  (cytosol)
   Genes: WP_012600434.1

74. Gamma-glutamylcysteine synthetase (GLUCYS), EC 6.3.2.2
   ATP + L-Cysteine + L-Glutamate -> ADP + Gamma-L-Glutamyl-L-cysteine + H+ + Phosphate  (cytosol)
   Genes: gshA [WP_009847614_1]

75. Glutathione synthetase (GTHS), EC 6.3.2.3
   ATP + Gamma-L-Glutamyl-L-cysteine + Glycine -> ADP + Reduced glutathione + H+ + Phosphate  (cytosol)
   Genes: WP_012600084.1 or WP_012604830.1

76. Formaldehyde glutathione ligase (spontaneous) (FALGTHLs), EC 4.4.1.22
   Formaldehyde + Reduced glutathione <-> Hydroxymethylglutathione  (cytosol)
   Genes: none (spontaneous)

77. Formaldehyde dehydrogenase (FALDH2), EC 1.1.1, 1.1.1.284
   Hydroxymethylglutathione + NAD+ <-> S-Formylglutathione + H+ + NADH  (cytosol)
   Genes: WP_012601124.1

78. S-Formylglutathione hydralase (SFGTHi), EC 3.1.2.12
   S-Formylglutathione + H2O -> Formate + Reduced glutathione + H+  (cytosol)
   Genes: WP_012601125.1

79. Glutathione oxidoreductase (GTHOr), EC 1.8.1.7
   Oxidized glutathione + H+ + NADPH <-> 2 Reduced glutathione + NADP+  (cytosol)
   Genes: WP_041472711.1

80. Glutamyl-tRNA synthetase (GLUTRS), EC 6.1.1.24
   ATP + L-Glutamate + TRNA (Glu) -> AMP + L-Glutamyl-tRNA(Glu) + Diphosphate  (cytosol)
   Genes: WP_009848605.1

81. Glutamyl-tRNA reductase (GLUTRR), EC 1.2.1.70
   L-Glutamyl-tRNA(Glu) + H+ + NADPH -> L-Glutamate 1-semialdehyde + NADP+ + TRNA (Glu)  (cytosol)
   Genes: hemA [WP_009848729_1]

82. Glutamate-1-semialdehyde aminotransferase (G1SAT), EC 5.4.3.8
   L-Glutamate 1-semialdehyde <-> 5-Amino-4-oxopentanoate  (cytosol)
   Genes: hemL [WP_012604713_1]

83. Porphobilinogen synthase (PPBNGS), EC 4.2.1.24
   2 5-Amino-4-oxopentanoate -> H+ + 2 H2O + Porphobilinogen  (cytosol)
   Genes: WP_012602988.1

84. Hydroxymethylbilane synthase (HMBS), EC 4.3.1.8
   H2O + 4 Porphobilinogen -> Hydroxymethylbilane + 4 Ammonium  (cytosol)
   Genes: hemC [WP_009848205_1]

85. Uroporphyrinogen-III synthase (UPP3S), EC 4.2.1.75
   Hydroxymethylbilane -> H2O + Uroporphyrinogen III  (cytosol)
   Genes: WP_012605051.1

86. Uroporphyrinogen methyltransferase (UPP3MT), EC 2.1.1.107
   2 S-Adenosyl-L-methionine + Uroporphyrinogen III -> 2 S-Adenosyl-L-homocysteine + Dihydrosirohydrochlorin + H+  (cytosol)
   Genes: WP_012600576.1 or WP_012605052.1

87. Sirohydrochlorin dehydrogenase (NAD) (SHCHD2), EC 1.3.1.76
   Dihydrosirohydrochlorin + NAD+ -> H+ + NADH + Sirohydrochlorin  (cytosol)
   Genes: WP_012600576.1

88. Uroporphyrinogen decarboxylase (uroporphyrinogen III) (UPPDC1), EC 4.1.1.37
   4 H+ + Uroporphyrinogen III -> 4 CO2 + Coproporphyrinogen III  (cytosol)
   Genes: hemE [WP_004729761_1]

89. Coproporphyrinogen oxidase (O2 required) (CPPPGO), EC 1.3.3.3
   Coproporphyrinogen III + 2 H+ + O2 -> 2 CO2 + 2 H2O + Protoporphyrinogen IX  (cytosol)
   Genes: WP_012600263.1 or WP_012605083.1

90. Protoporphyrinogen oxidase (aerobic) (PPPGO), EC 1.3.3.4
   1.5 O2 + Protoporphyrinogen IX -> 3 H2O + Protoporphyrin  (cytosol)
   Genes: WP_012602961.1 or WP_012603392.1

91. Protoporphyrinogen oxidase (anaerobic) (PPPGO3), EC 1.3.3.4
   3 Fumarate + Protoporphyrinogen IX -> Protoporphyrin + 3 Succinate  (cytosol)
   Genes: WP_012602961.1

92. Oxygen Independent coproporphyrinogen-III oxidase (CPPPGO2), EC 1.3.99.22
   2 S-Adenosyl-L-methionine + Coproporphyrinogen III -> 2 CO2 + 2 5'-Deoxyadenosine + 2 L-Methionine + Protoporphyrinogen IX  (cytosol)
   Genes: hemN [WP_009848042_1] or WP_012604840.1

93. O-Phospho-4-hydroxy-L-threonine:2-oxoglutarate aminotransferase (OHPBAT), EC 2.6.1.52
   L-Glutamate + 2-Oxo-3-hydroxy-4-phosphobutanoate <-> 2-Oxoglutarate + O-Phospho-4-hydroxy-L-threonine  (cytosol)
   Genes: WP_041472841.1

94. 4-Hydroxy-L-threonine synthase (4HTHRS), EC 4.2.3.1
   H2O + O-Phospho-4-hydroxy-L-threonine -> 4-Hydroxy-L-threonine + Phosphate  (cytosol)
   Genes: WP_012603241.1

95. 4-Hydroxy-L-threonine kinase (4HTHRK), EC 2.7.1
   4-Hydroxy-L-threonine + ATP -> ADP + H+ + O-Phospho-4-hydroxy-L-threonine  (cytosol)
   Genes: WP_009848413.1

96. 4-amino-2-methyl-5-phosphomethylpyrimidine synthetase (AMPMS)
   5-amino-1-(5-phospho-D-ribosyl)imidazole + H2O -> 4-Amino-2-methyl-5-phosphomethylpyrimidine + 2 Formate + 4 H+  (cytosol)
   Genes: WP_012605077.1

97. Phosphomethylpyrimidine kinase (PMPK), EC 2.7.4.7
   4-Amino-2-methyl-5-phosphomethylpyrimidine + ATP -> 2-Methyl-4-amino-5-hydroxymethylpyrimidine diphosphate + ADP  (cytosol)
   Genes: WP_012600945.1

98. 2-Methyl-4-amino-5-hydroxymethylpyrimidine diphosphatase (2MAHMP)
   2-Methyl-4-amino-5-hydroxymethylpyrimidine diphosphate + H2O -> 4-Amino-2-methyl-5-phosphomethylpyrimidine + H+ + Phosphate  (cytosol)
   Genes: WP_009846625.1

99. 4-amino-2-methyl-5-phosphomethylpyrimidine synthetase (AMPMS2)
   5-amino-1-(5-phospho-D-ribosyl)imidazole + H2O + NAD+ -> 4-Amino-2-methyl-5-phosphomethylpyrimidine + 2 Formate + 3 H+ + NADH  (cytosol)
   Genes: WP_012605077.1

100. Aspartate 1-decarboxylase (ASP1DC), EC 4.1.1.15
   L-Aspartate + H+ -> Beta-Alanine + CO2  (cytosol)
   Genes: WP_012604236.1

101. Pantothenate synthase (PANTS), EC 6.3.2.1
   Beta-Alanine + ATP + (R)-Pantoate -> AMP + H+ + (R)-Pantothenate + Diphosphate  (cytosol)
   Genes: WP_012604734.1

102. Pantothenate kinase (PNTK), EC 2.7.1.33
   ATP + (R)-Pantothenate -> D-4'-Phosphopantothenate + ADP + H+  (cytosol)
   Genes: WP_012605009.1

103. Phosphopantothenate-cysteine ligase (PPNCL2), EC 6.3.2.5
   D-4'-Phosphopantothenate + CTP + L-Cysteine -> N-((R)-4-Phosphopantothenoyl)-L-cysteine + CMP + H+ + Diphosphate  (cytosol)
   Genes: WP_012603037.1

104. Phosphopantothenoylcysteine decarboxylase (PPCDC), EC 4.1.1.36
   N-((R)-4-Phosphopantothenoyl)-L-cysteine + H+ -> CO2 + Pantetheine 4'-phosphate  (cytosol)
   Genes: WP_012603037.1

105. Pantetheine-phosphate adenylyltransferase (PTPATi), EC 2.7.7.3
   ATP + H+ + Pantetheine 4'-phosphate -> Dephospho-CoA + Diphosphate  (cytosol)
   Genes: WP_012603049.1

106. Dephospho-CoA kinase (DPCOAK), EC 2.7.1.24
   ATP + Dephospho-CoA -> ADP + CoA + H+  (cytosol)

107. L-aspartate oxidase (ASPO3)
   L-Aspartate + Ubiquinone-8 -> H+ + Iminoaspartate + Ubiquinol-8  (cytosol)
   Genes: WP_012604791.1

108. L-aspartate oxidase (ASPO5), EC 1.5.99
   L-Aspartate + Fumarate -> H+ + Iminoaspartate + Succinate  (cytosol)
   Genes: WP_012604791.1

109. L-aspartate oxidase (ASPO6), EC 1.4.3.16
   L-Aspartate + O2 -> H+ + Hydrogen peroxide + Iminoaspartate  (cytosol)
   Genes: WP_012604791.1

110. Biotin synthase (ala-L producing) (BTS2)
   L-Cysteine + Dethiobiotin -> L-Alanine + Biotin + 2 H+  (cytosol)
   Genes: bioB [WP_009848820_1]

111. Biotin synthase (BTS4), EC 2.8.1.6
   S-Adenosyl-L-methionine + Dethiobiotin + Sulfur -> Biotin + 5'-Deoxyadenosine + H+ + L-Methionine  (cytosol)
   Genes: bioB [WP_009848820_1]

112. Cobinamide adenyltransferase (CBIAT), EC 2.5.1.17
   ATP + Cobinamide + H+ <-> Adenosyl cobinamide + Inorganic triphosphate  (cytosol)
   Genes: WP_009848617.1

113. Cob(I)alamin adenosyltransferase (CBLAT), EC 2.5.1.17
   ATP + Cob(I)alamin + H+ <-> Adenosylcobalamin + Inorganic triphosphate  (cytosol)
   Genes: WP_009848617.1

114. Cobinamide adenyltransferase (CBIAT_DELETE)
   ATP + Cobinamide + H2O -> Adenosyl cobinamide + Phosphate + Diphosphate  (cytosol)
   Genes: WP_009848617.1

115. Cob(I)alamin adenosyltransferase (CBLAT_DELETE), EC 2.5.1.17
   ATP + Cob(I)alamin + H2O -> Adenosylcobalamin + Phosphate + Diphosphate  (cytosol)
   Genes: WP_009848617.1

116. Chorismate pyruvate lyase (CHRPL), EC 4.1.3.40
   Chorismate -> 4-Hydroxybenzoate + Pyruvate  (cytosol)
   Genes: WP_032499224.1

117. Cyclic pyranopterin monophosphate synthase (CPMPS), EC 4.1.99.18
   GTP + H2O -> Cyclic pyranopterin monophosphate + Diphosphate  (cytosol)
   Genes: moaC [WP_004734026_1] and moaA [WP_029223023_1]

118. 3,4-Dihydroxy-2-butanone-4-phosphate synthase (DB4PS), EC 4.1.99.12
   D-Ribulose 5-phosphate -> 3,4-dihydroxy-2-butanone 4-phosphate + Formate + H+  (cytosol)
   Genes: ribB [WP_004733029_1] or OCV30_RS09610 [WP_009848836_1] or WP_012604647.1

119. Riboflavin synthase (RBFSa), EC 2.5.1.78
   4-(1-D-Ribitylamino)-5-aminouracil + 3,4-dihydroxy-2-butanone 4-phosphate -> 6,7-Dimethyl-8-(1-D-ribityl)lumazine + 2 H2O + Phosphate  (cytosol)
   Genes: ribH [WP_004734398_1] or WP_041472804.1

120. Riboflavin synthase (RBFSb), EC 2.5.1.9
   2 6,7-Dimethyl-8-(1-D-ribityl)lumazine -> 4-(1-D-Ribitylamino)-5-aminouracil + Riboflavin  (cytosol)
   Genes: WP_004734396.1 or ribH [WP_004734398_1]

121. Flavin reductase (FLVR), EC 1.5.1.41
   H+ + NADPH + Riboflavin -> NADP+ + Reduced riboflavin  (cytosol)
   Genes: WP_012605054.1 or (WP_012603121.1 and WP_041472730.1)

122. Flavin reductase (NAD) (FLVRx), EC 1.5.1.41
   H+ + NADH + Riboflavin -> NAD+ + Reduced riboflavin  (cytosol)
   Genes: WP_012605054.1

123. Riboflavin kinase (RBFK), EC 2.7.1.26
   ATP + Riboflavin -> ADP + FMN + H+  (cytosol)
   Genes: WP_012601146.1 or ribF [WP_012603275_1]

124. FMN adenylyltransferase (FMNAT), EC 2.7.7.2
   ATP + FMN + H+ -> FAD + Diphosphate  (cytosol)
   Genes: ribF [WP_012603275_1]

125. FMN reductase (FMNRx), EC 1.5.1.42
   FMN + H+ + NADH -> Reduced FMN + NAD+  (cytosol)
   Genes: WP_012601254.1 or WP_012605054.1

126. FMN reductase (FMNRx2), EC 1.5.1.39
   FMN + H+ + NADPH -> Reduced FMN + NADP+  (cytosol)
   Genes: WP_012605054.1 or (WP_012603121.1 and WP_041472730.1)

127. Erythrose 4-phosphate dehydrogenase (E4PD), EC 1.2.1.72
   D-Erythrose 4-phosphate + H2O + NAD+ <-> 4-Phospho-D-erythronate + 2 H+ + NADH  (cytosol)
   Genes: WP_009847673.1 or WP_009848658.1 or WP_012605037.1

128. Erythronate 4-phosphate (4per) dehydrogenase (PERD), EC 1.1.1.290
   4-Phospho-D-erythronate + NAD+ <-> H+ + NADH + 2-Oxo-3-hydroxy-4-phosphobutanoate  (cytosol)
   Genes: WP_012603483.1

129. FAD reductase (FADRx), EC 1.5.1.45
   FAD + H+ + NADH -> FADH2 + NAD+  (cytosol)
   Genes: WP_012605054.1

130. FAD reductase (FADRx2), EC 1.5.1.45
   FAD + H+ + NADPH -> FADH2 + NADP+  (cytosol)
   Genes: WP_012603121.1 and WP_041472730.1

131. Fe(III) reduction (FE3Ri)
   FADH2 + 2 Fe3+ -> FAD + 2 Fe2+ + 2 H+  (cytosol)
   Genes: WP_012605054.1

132. GDP diphosphokinase (GDPDPK), EC 2.7.6.5
   ATP + GDP -> AMP + H+ + Guanosine 3',5'-bis(diphosphate)  (cytosol)
   Genes: WP_009847647.1 or spoT [WP_012603022_1]

133. Guanosine-3',5'-bis(diphosphate) 3'-diphosphatase (PPGPPDP), EC 3.1.7.2
   H2O + Guanosine 3',5'-bis(diphosphate) -> GDP + Diphosphate  (cytosol)
   Genes: spoT [WP_012603022_1]

134. GTP cyclohydrolase I (GTPCI), EC 3.5.4.16
   GTP + H2O -> 2-Amino-4-hydroxy-6-(erythro-1,2,3-trihydroxypropyl)dihydropteridine triphosphate + Formate + H+  (cytosol)
   Genes: folE [WP_004731548_1]

135. Dihydroneopterin triphosphate pyrophosphatase (DNTPPA), EC 3.6.1.67
   2-Amino-4-hydroxy-6-(erythro-1,2,3-trihydroxypropyl)dihydropteridine triphosphate + H2O -> Dihydroneopterin monophosphate + H+ + Diphosphate  (cytosol)
   Genes: WP_012603219.1 or WP_012603915.1 or WP_012605062.1 or WP_041473156.1 or WP_086017862.1

136. Dihydroneopterin monophosphate dephosphorylase (DNMPPA), EC 3.6.1.-
   Dihydroneopterin monophosphate + H2O -> Dihydroneopterin + Phosphate  (cytosol)
   Genes: WP_012603915.1 or OCV30_RS07960 [WP_012604024_1] or WP_012605062.1 or WP_086017862.1

137. Dihydroneopterin aldolase reversible (DHNPA2r), EC 4.1.2.25
   Dihydroneopterin <-> 6-hydroxymethyl dihydropterin + Glycolaldehyde  (cytosol)
   Genes: folB [WP_004735969_1]

138. 6-hydroxymethyl-dihydropterin pyrophosphokinase (HPPK2), EC 2.7.6.3
   6-hydroxymethyl dihydropterin + ATP -> 6-hydroxymethyl-dihydropterin pyrophosphate + AMP + H+  (cytosol)
   Genes: WP_012603184.1 or WP_012604169.1 or WP_012604732.1

139. GTP cyclohydrolase II (25drapp) (GTPCII2), EC 3.5.4.25
   GTP + 3 H2O -> 2,5-Diamino-6-(ribosylamino)-4-(3H)-pyrimidinone 5'-phosphate + Formate + 2 H+ + Diphosphate  (cytosol)
   Genes: OCV30_RS09610 [WP_009848836_1]

140. Diaminohydroxyphosphoribosylaminopryrimidine deaminase (25drapp) (DHPPDA2), EC 3.5.4.26
   2,5-Diamino-6-(ribosylamino)-4-(3H)-pyrimidinone 5'-phosphate + H+ + H2O -> 5-Amino-6-(5'-phosphoribosylamino)uracil + Ammonium  (cytosol)
   Genes: WP_012601029.1 or WP_041472886.1

141. 5-amino-6-(5-phosphoribosylamino)uracil reductase (APRAUR), EC 1.1.1.193
   5-Amino-6-(5'-phosphoribosylamino)uracil + H+ + NADPH -> 5-Amino-6-(5'-phosphoribitylamino)uracil + NADP+  (cytosol)
   Genes: WP_012601029.1 or WP_041472886.1

142. Pyrimidine phosphatase (PMDPHT), EC 3.1.3.-
   5-Amino-6-(5'-phosphoribitylamino)uracil + H2O -> 4-(1-D-Ribitylamino)-5-aminouracil + Phosphate  (cytosol)

143. GTP diphosphokinase (GTPDPK), EC 2.7.6.5
   ATP + GTP -> AMP + Guanosine 3'-diphosphate 5'-triphosphate + H+  (cytosol)
   Genes: WP_009847647.1

144. Guanosine 3'-diphosphate 5'-triphosphate 3'-diphosphatase (GDPTPDP), EC 3.1.7.2
   Guanosine 3'-diphosphate 5'-triphosphate + H2O -> GTP + Diphosphate  (cytosol)
   Genes: spoT [WP_012603022_1]

145. Guanosine-5'-triphosphate,3'-diphosphate diphosphatase (GTPDPDP), EC 3.6.1.40
   Guanosine 3'-diphosphate 5'-triphosphate + H2O -> H+ + Phosphate + Guanosine 3',5'-bis(diphosphate)  (cytosol)
   Genes: WP_012603297.1 or WP_012605060.1

146. Hydroxyethylthiazole kinase (HETZK), EC 2.7.1.50
   4-Methyl-5-(2-hydroxyethyl)-thiazole + ATP -> 4-Methyl-5-(2-phosphoethyl)-thiazole + ADP + H+  (cytosol)
   Genes: WP_041473141.1

147. Hydroxymethylpyrimidine kinase (ATP) (HMPK1), EC 2.7.1.49
   4-Amino-5-hydroxymethyl-2-methylpyrimidine + ATP -> 4-Amino-2-methyl-5-phosphomethylpyrimidine + ADP + H+  (cytosol)
   Genes: WP_012600945.1 or cysZ [WP_012604561_1]

148. Isochorismate synthase (ICHORS), EC 5.4.4.2
   Chorismate <-> Isochorismate  (cytosol)
   Genes: WP_041472876.1

149. Lipoyl(octanoyl) transferase (LIPOCT)
   H+ + Octanoyl-ACP (n-C8:0ACP) -> Acyl carrier protein + Octanoate (protein bound)  (cytosol)
   Genes: lipB [WP_012603371_1]

150. 3-methyl-2-oxobutanoate hydroxymethyltransferase (MOHMT), EC 2.1.2.11
   3-Methyl-2-oxobutanoate + H2O + 5,10-Methylenetetrahydrofolate -> 2-Dehydropantoate + 5,6,7,8-Tetrahydrofolate  (cytosol)
   Genes: WP_012604733.1

151. 2-dehydropantoate 2-reductase (DPR), EC 1.1.1.169
   2-Dehydropantoate + H+ + NADPH -> NADP+ + (R)-Pantoate  (cytosol)
   Genes: WP_012602963.1 or WP_012603360.1

152. NAD diphosphatase (NADDP), EC 3.6.1.9
   H2O + NAD+ -> AMP + 2 H+ + NMN  (cytosol)
   Genes: WP_012604559.1 or WP_012604998.1

153. Nicotinamide-nucleotide adenylyltransferase (NMNAT), EC 2.7.7.18
   ATP + H+ + NMN -> NAD+ + Diphosphate  (cytosol)

154. NAD kinase (NADK), EC 2.7.1.23
   ATP + NAD+ -> ADP + H+ + NADP+  (cytosol)
   Genes: WP_009848328.1

155. NAD synthase (nh3) (NADS1), EC 6.3.1.5
   ATP + Deamino-NAD+ + Ammonium -> AMP + H+ + NAD+ + Diphosphate  (cytosol)
   Genes: WP_012600251.1 or WP_012603997.1

156. Nmn hydrolysis (NMNR), EC 3.1.3.5
   H2O + NMN -> Phosphate + N Ribosylnicotinamide C11H15N2O5  (extracellular space)
   Genes: WP_012603121.1 or WP_041472835.1

157. Octanoate non-lipoylated apo domain ligase (OCTNLL)
   ATP + H+ + Octanoate (n-C8:0) -> AMP + Octanoate (protein bound) + Diphosphate  (cytosol)
   Genes: OCV30_RS12260 [WP_009847518_1]

158. Ribosylnicotinamide kinase (RNMK), EC 2.7.1.22
   ATP + N Ribosylnicotinamide C11H15N2O5 -> ADP + H+ + NMN  (cytosol)

159. Thiamine kinase (TMK), EC 2.7.1.89
   ATP + Thiamin -> ADP + H+ + Thiamin monophosphate  (cytosol)
   Genes: WP_012604409.1

160. Tyrosine lyase (TYRL), EC 4.1.99.19
   S-Adenosyl-L-methionine + NADPH + L-Tyrosine -> P-Cresol + 5'-Deoxyadenosine + Dehydroglycine + H+ + L-Methionine + NADP+  (cytosol)
   Genes: WP_012605073.1

Genes: WP_009846625.1, WP_009848413.1, WP_012603241.1, WP_012603226.1, WP_012603570.1, WP_012603571.1, WP_012604210.1, WP_041472930.1, WP_009845431.1, WP_012600394.1, WP_012604617.1, ubiE, WP_009848878.1, WP_012605077.1, WP_012601029.1, WP_041472886.1, WP_012604236.1, WP_012604791.1, WP_012600434.1, WP_012603946.1, bioB, WP_012603385.1, WP_009848617.1, WP_041472749.1, WP_032499224.1, moaC, moaA, WP_012600263.1, WP_012605083.1, hemN, WP_012604840.1, ribB, OCV30_RS09610, WP_012604647.1, WP_009847829.1, WP_012600112.1, WP_012604172.1, WP_041472993.1, WP_012603486.1, WP_009848879.1, WP_010439547.1, WP_041472766.1, folB, WP_012604705.1, WP_012604642.1, WP_012603278.1, rpsA, WP_012603915.1, OCV30_RS07960, WP_012605062.1, WP_086017862.1, WP_012603219.1, WP_041473156.1, WP_012602963.1, WP_012603360.1, WP_012604643.1, WP_009847673.1, WP_009848658.1, WP_012605037.1, WP_012605054.1, WP_012603121.1, WP_041472730.1, WP_012601124.1, WP_012604545.1, ribF, WP_012601254.1, hemL, WP_009847647.1, spoT, gshA, hemA, WP_009848605.1, WP_041472711.1, WP_012600084.1, WP_012604830.1, folE, WP_012603297.1, WP_012605060.1, WP_009848245.1, WP_012600334.1, WP_041473141.1, hemC, WP_012600945.1, cysZ, WP_012603184.1, WP_012604169.1, WP_012604732.1, iscU, OCV30_RS03265, cyaY, iscA, WP_041472876.1, lipB, WP_009848385.1, ispG, fldA, fldB, WP_041472915.1, ispD, WP_009848640.1, WP_012604733.1, moaB, WP_012603541.1, WP_009848360.1, WP_017101708.1, WP_012604559.1, WP_012604998.1, WP_009848328.1, WP_012600251.1, WP_012603997.1, WP_041472835.1, WP_012604742.1, WP_012604134.1, WP_012603158.1, OCV30_RS12260, WP_041472841.1, WP_012605056.1, WP_012602986.1, WP_012604496.1, WP_012604734.1, WP_009846006.1, pdxJ, WP_086017859.1, WP_012600144.1, WP_012603483.1, WP_012605009.1, WP_012602988.1, WP_012603037.1, WP_012602961.1, WP_012603392.1, WP_012603049.1, WP_009846384.1, WP_012601146.1, ribH, WP_041472804.1, WP_004734396.1, WP_012603694.1, WP_012604292.1, WP_012604293.1, OCV30_RS09520, WP_041472994.1, WP_012604294.1, WP_009847125.1, WP_012601125.1, WP_012600576.1, WP_012604492.1, WP_012604493.1, WP_041472885.1, thiI, WP_012605072.1, WP_012605073.1, WP_012605074.1, WP_012605075.1, WP_012604409.1, WP_012605076.1, WP_041473140.1, WP_009847415.1, WP_012605052.1, WP_012605051.1, hemE